Base excision repair - Thermoanaerobacter mathranii
KEGG pathway tmt03410
Organism: Thermoanaerobacter mathranii (Prokaryotes > Bacteria > Clostridia > Thermoanaerobacter)
Genes are placed on KEGG's reference pathway by orthology. The organism may not use every step.
Class: Genetic Information Processing > Replication and repair

[Genes]
- Tmath_0616: 8-oxoguanine DNA glycosylase domain protein [K03660; EC 3.2.2.-, 4.2.99.18]
- Tmath_1569: endonuclease III [K10773; EC 3.2.2.-, 4.2.99.18]
- Tmath_0140: DNA-3-methyladenine glycosylase I [K01246; EC 3.2.2.20]
- Tmath_0125: phage SPO1 DNA polymerase-related protein [K21929; EC 3.2.2.27]
- Tmath_1125: Xylose isomerase domain protein TIM barrel [K01151; EC 3.1.21.2]
- Tmath_1076: single-stranded-DNA-specific exonuclease RecJ [K07462; EC 3.1.-.-]
- Tmath_0650: DNA ligase, NAD-dependent [K01972; EC 6.5.1.2]
